biotin-carboxyl carrier protein assembly

Organism: Streptococcus thermophilus CBC-S77
Source: Streptococcus_thermophilus_CBC_S77_PGDB PathoLogic 1.0 (computationally predicted pathway/genome database)

Reaction steps:
1. a [biotin carboxyl-carrier protein]-L-lysine + biotin + ATP => diphosphate + AMP + a [biotin carboxyl-carrier protein]-N6-biotinyl-L-lysine + H+ (EC 6.3.4.15; BIOTINLIG-RXN)
   enzyme: Bifunctional ligase/repressor BirA, encoded by birA (NDNNOAAD_01610)
2. 2 [biotin carboxyl-carrier protein]-N6-biotinyl-L-lysine => a [biotin carboxyl-carrier-protein dimer]-N6-biotinyl-L-lysine (RXN-7101; spontaneous)
3. a [biotin carboxyl-carrier-protein dimer]-N6-biotinyl-L-lysine + hydrogencarbonate + ATP => phosphate + a [carboxyl-carrier protein dimer]-N6-carboxybiotinyl-L-lysine + ADP + H+ (EC 6.3.4.14; BIOTIN-CARBOXYL-RXN)
   enzyme: Biotin carboxylase, encoded by accC (NDNNOAAD_01145)
   follows step 4
4. acetyl-CoA + a [carboxyl-carrier protein dimer]-N6-carboxybiotinyl-L-lysine => malonyl-CoA + a [biotin carboxyl-carrier-protein dimer]-N6-biotinyl-L-lysine (EC 2.1.3.15; RXN0-5055)
   enzyme: Acetyl-coenzyme A carboxylase carboxyl transferase subunit alpha, encoded by accA (NDNNOAAD_01143)
   enzyme: Acetyl-coenzyme A carboxylase carboxyl transferase subunit beta, encoded by accD (NDNNOAAD_01144)
   enzyme: Biotin carboxylase, encoded by accC (NDNNOAAD_01145)

Genes (4): birA, accC, accA, accD

Identifier: PWY0-1264
Synonyms: BCCP assembly
Pathway class: Fatty Acid and Lipid Biosynthesis
Evidence: computational
